A KEGG organism pathway
Organism: Primulina eburnea (Eukaryotes > Plants > Eudicots > African violet family)
Derived from the reference map by orthology, which does not show that the pathway is active here.

[Reactions]
  Cinnamoyl-CoA => p-Coumaroyl-CoA. Cinnamoyl-CoA + [Reduced NADPH---hemoprotein reductase] + Oxygen <=> p-Coumaroyl-CoA + [Oxidized NADPH---hemoprotein reductase] + H2O (R08815, EC 1.14.14.91). Catalysed by trans-cinnamate 4-monooxygenase: 140809577, 140809637, 140810931, 140810932, 140823100, 140835996.
  p-Coumaroyl-CoA => 4-Coumaroylshikimate. p-Coumaroyl-CoA + Shikimate <=> CoA + 4-Coumaroylshikimate (R02416, EC 2.3.1.133). Catalysed by shikimate O-hydroxycinnamoyltransferase: 140803424, 140803425, 140818314, 140818483, 140819680, 140839578, 140842796, 140842797.
  4-Coumaroylshikimate => 5-O-Caffeoylshikimic acid. 4-Coumaroylshikimate + [Reduced NADPH---hemoprotein reductase] + Oxygen <=> 5-O-Caffeoylshikimic acid + [Oxidized NADPH---hemoprotein reductase] + H2O (R06582, EC 1.14.14.96). Catalysed by 5-O-(4-coumaroyl)-D-quinate 3'-monooxygenase: 140809273, 140825345, 140825346, 140832246, 140832247.
  5-O-Caffeoylshikimic acid => Caffeoyl-CoA. 5-O-Caffeoylshikimic acid + CoA <=> Caffeoyl-CoA + Shikimate (R07433, EC 2.3.1.133). Catalysed by shikimate O-hydroxycinnamoyltransferase: 140803424, 140803425, 140818314, 140818483, 140819680, 140839578, 140842796, 140842797.
  Caffeoyl-CoA => Feruloyl-CoA. S-Adenosyl-L-methionine + Caffeoyl-CoA <=> S-Adenosyl-L-homocysteine + Feruloyl-CoA (R01942, EC 2.1.1.104). Catalysed by caffeoyl-CoA O-methyltransferase: 140816446, 140818041, 140824837, 140828028, 140828207, 140832316, 140840617.
  p-Coumaroyl-CoA => p-Coumaroyl quinic acid. p-Coumaroyl-CoA + Quinate <=> CoA + p-Coumaroyl quinic acid (R07432, EC 2.3.1.133). Catalysed by shikimate O-hydroxycinnamoyltransferase: 140803424, 140803425, 140818314, 140818483, 140819680, 140839578, 140842796, 140842797.
  p-Coumaroyl quinic acid => Chlorogenate. p-Coumaroyl quinic acid + [Reduced NADPH---hemoprotein reductase] + Oxygen <=> Chlorogenate + [Oxidized NADPH---hemoprotein reductase] + H2O (R04342, EC 1.14.14.96). Catalysed by 5-O-(4-coumaroyl)-D-quinate 3'-monooxygenase: 140809273, 140825345, 140825346, 140832246, 140832247.
  Chlorogenate => Caffeoyl-CoA. Caffeoyl-CoA + Quinate <=> CoA + Chlorogenate (R01945, EC 2.3.1.133). Catalysed by shikimate O-hydroxycinnamoyltransferase: 140803424, 140803425, 140818314, 140818483, 140819680, 140839578, 140842796, 140842797.

The pathway described above: Stilbenoid, diarylheptanoid and gingerol biosynthesis - Primulina eburnea
KEGG pathway pebu00945
Class: Metabolism > Biosynthesis of other secondary metabolites
